Organism: Bacteroides sp. 2_2_4
Category: Metabolite Pathway / Metabolic
Propagated by homology from SMP0001898

Proteins:
Alpha-ribazole phosphatase

Genes in the diagram:
BSCG_03332, bcrA, BSCG_05639, BSCG_05878, BSCG_04235, BSCG_00941, BSCG_00307

Compounds and other labels in the diagram:
Adenosine diphosphate; Adenosine triphosphate; adenosylcobalamin 5'-phosphate; Adenosyl cobinamide; Adenosylcobinamide-GDP; Adenosyl cobinamide phosphate; Bacitracin; Cobalamin; Cobinamide; coenzyme B12; Cyanocobalamin; Dimethylbenzimidazole; Guanosine triphosphate; Hydrogen Ion; N1-(5-Phospho-a-D-ribosyl)-5,6-dimethylbenzimidazole; nicotinate β-D-ribonucleotide; Nicotinic acid; Phosphate; Protein; Pyrophosphate; Triphosphate; Water

Summary:
Cobinamide is incorporated from the extracellular space through a transport system into the cytosol. Once inside the cytosol, cobinamide interacts with ATP through a cobinamide adenosyl transferase resulting in the release of a triphosphate and an adenosylcobinamide. The latter compound is then phosphorylated through an ATP-dependent cobinamide kinase resulting in the release of ADP, a hydrogen ion and adenosyl-cobinamide phosphate. This last compound then interacts with GTP and a hydrogen ion through a cobinamide-P guanylyltransferase resulting in the release of a pyrophosphate and an adenosylcobinamide-GDP. A dimethylbenzimidazole interacts with a nicotinate D-ribonucleotide through a nicotinate-nucleotide dimethylbenzumidazole phosphoribosyltransferase resulting in the release of a nicotinate, a hydrogen ion and an alpha-ribazole 5' phosphate. The adenosylcobinamide-GDP and the alpha-ribazole 5' phosphate interact together through a cobalamin 5' phosphate synthase resulting in the release of a hydrogen ion, a GMP and Adenosylcobalamin 5'-phosphate. The latter compound then interacts with a water molecule through an adenosylcbalamin 5' phosphate phosphatase resulting in the release of a phosphate and a coenzyme B12. Likewise a cobalamin molecule can interact with ATP through a cobalamin adenosyltransferase resulting in the release of a triphosphate and a coenzyme B12

Pathway: Adenosylcobalamin Salvage from Cobinamide (SMP0454618, PW472402)